One subsystem of Path2Models BMID000000140447, a genome-scale metabolic model of Photorhabdus asymbiotica subsp. asymbiotica (strain ATCC 43949 / 3105-77): 12 reactions and 22 genes.
The model assigns no subsystems; reactions are grouped by the KEGG pathway of their KEGG reaction, so a group may be only a fragment of its pathway. Arrows are two-way because the pipeline did not curate directions.

1. L-Glutamate:ammonia ligase (ADP-forming), EC 6.3.1.2
   H(+) + L-glutamine zwitterion + ADP + phosphate ⇌ NH4(+) + ATP + L-glutamate  (intracellular)
   Genes: PAU_00179 or PAU_03288 or MetaCyc_GJQ0_186_MONOMER

2. L-Glutamate:NADP+ oxidoreductase (transaminating), EC 1.4.1.13
   H(+) + 2-oxoglutarate + L-glutamine zwitterion + NADPH ⇌ NADP(+) + 2 L-glutamate  (intracellular)
   Genes: PAU_03647 or PAU_03648 or PAU_00106 or PAU_02766 or PAU_02262 or PAU_04336 or MetaCyc_GJQ0_3769_MONOMER or MetaCyc_GJQ0_3770_MONOMER

3. L-glutamate:NAD+ oxidoreductase (transaminating), EC 1.4.1.14
   H(+) + NADH(2-) + 2-oxoglutarate + L-glutamine zwitterion ⇌ NAD(+) + 2 L-glutamate  (intracellular)
   Genes: PAU_03647 or PAU_03648 or PAU_00106 or PAU_02766 or PAU_02262 or PAU_04336

4. L-Glutamate:NADP+ oxidoreductase (deaminating), EC 1.4.1.13, 1.4.1.2, 1.4.1.3, 1.4.1.4
   H2O + NADP(+) + L-glutamate ⇌ H(+) + NH4(+) + 2-oxoglutarate + NADPH  (intracellular)
   Genes: PAU_00106 or PAU_02766 or PAU_03647 or PAU_03648 or MetaCyc_GJQ0_112_MONOMER or MetaCyc_GJQ0_3769_MONOMER or MetaCyc_GJQ0_3770_MONOMER

5. L-glutamate:NAD+ oxidoreductase (deaminating), EC 1.4.1.2, 1.4.1.3, 1.4.1.4
   H2O + NAD(+) + L-glutamate ⇌ H(+) + NADH(2-) + NH4(+) + 2-oxoglutarate  (intracellular)
   Genes: PAU_00106 or PAU_02766 or PAU_03647 or PAU_03648 or MetaCyc_GJQ0_112_MONOMER

6. Formamide amidohydrolase, EC 3.5.1.49
   formamide + H2O ⇌ NH4(+) + formate  (intracellular)
   Genes: PAU_03020 or MetaCyc_GJQ0_3114_MONOMER

7. Reduced flavodoxin:dinitrogen oxidoreductase (ATP-hydrolysing), EC 1.19.6.1
   H2O + ATP + 6 a reduced flavodoxin + dinitrogen ⇌ 2 NH4(+) + 6 an oxidized flavodoxin + ADP + phosphate  (intracellular)
   Genes: PAU_03082

8. reduced ferredoxin:dinitrogen oxidoreductase (ATP-hydrolysing), EC 1.18.6.1
   8 H(+) + 8 reduced ferredoxin + 16 H2O + 16 ATP + dinitrogen ⇌ 2 NH4(+) + 8 oxidized ferredoxin + 16 ADP + 16 phosphate + H2  (intracellular)
   Genes: PAU_03082

9. carbamate hydro-lyase, EC 3.5.1.110, 4.2.1.104
   2 H(+) + carbamate ⇌ CO(2) + NH4(+)  (intracellular)

10. carbonate hydro-lyase (carbon-dioxide-forming), EC 1.6.5.4, 4.2.1.1
   H(+) + bicarbonate ⇌ CO(2) + H2O  (intracellular)
   Genes: PAU_00801 or PAU_00820 or MetaCyc_GJQ0_856_MONOMER or MetaCyc_GJQ0_837_MONOMER

11. Cyanate C-N-lyase, EC 4.2.1.104
   H(+) + CO(2) + carbamate ⇌ H(+) + isocyanic acid + bicarbonate  (intracellular)
   Genes: PAU_00092 or MetaCyc_GJQ0_98_MONOMER

12. Nitrile aminohydrolase, EC 3.5.5.1, 3.5.5.2, 3.5.5.5, 3.5.5.7
   2 H2O + a nitrile ⇌ NH4(+) + fatty acid anion  (intracellular)
   Genes: MetaCyc_GJQ0_2163_MONOMER

Genes: PAU_03647, PAU_03648, PAU_00106, PAU_02766, PAU_02262, PAU_04336, MetaCyc_GJQ0_3769_MONOMER, MetaCyc_GJQ0_3770_MONOMER, MetaCyc_GJQ0_112_MONOMER, PAU_00179, PAU_03288, MetaCyc_GJQ0_186_MONOMER, PAU_03020, MetaCyc_GJQ0_3114_MONOMER, PAU_00801, PAU_00820, MetaCyc_GJQ0_856_MONOMER, MetaCyc_GJQ0_837_MONOMER, PAU_00092, MetaCyc_GJQ0_98_MONOMER, PAU_03082, MetaCyc_GJQ0_2163_MONOMER

Subsystem: Nitrogen metabolism